# Chlorocyclohexane and chlorobenzene degradation - Marinimicrobium sp. C6131
KEGG pathway mke00361
Organism: Marinimicrobium sp. C6131 (Prokaryotes > Bacteria > other Gammaproteobacteria > Marinimicrobium)
The steps and any description are KEGG's general ones. This genome's genes are matched to them by orthology.
Class: Metabolism > Xenobiotics biodegradation and metabolism

Reactions:
- 2,5-Dichloro-carboxymethylenebut-2-en-4-olide => 2,5-Dichloro-4-oxohex-2-enedioate. 2,5-Dichloro-carboxymethylenebut-2-en-4-olide + H2O <=> 2,5-Dichloro-4-oxohex-2-enedioate (R06835, EC 3.1.1.45). Catalysed by carboxymethylenebutenolidase: OOT55_05600.
- cis-2-Chloro-4-carboxymethylenebut-2-en-1,4-olide => 2-Chloromaleylacetate. cis-2-Chloro-4-carboxymethylenebut-2-en-1,4-olide + H2O <=> 2-Chloromaleylacetate (R05511, EC 3.1.1.45). Catalysed by carboxymethylenebutenolidase: OOT55_05600.
- trans-4-Carboxymethylenebut-2-en-4-olide => 2-Maleylacetate. trans-4-Carboxymethylenebut-2-en-4-olide + H2O <=> 2-Maleylacetate (R06838, EC 3.1.1.45). Catalysed by carboxymethylenebutenolidase: OOT55_05600.
- cis-4-Carboxymethylenebut-2-en-4-olide => 2-Maleylacetate. cis-4-Carboxymethylenebut-2-en-4-olide + H2O <=> 2-Maleylacetate (R03893, EC 3.1.1.45). Catalysed by carboxymethylenebutenolidase: OOT55_05600.
- Protoanemonin => cis-Acetylacrylate. Protoanemonin + H2O <=> cis-Acetylacrylate (R05510, EC 3.1.1.45). Catalysed by carboxymethylenebutenolidase: OOT55_05600.
- 2,3,5-Trichlorodienelactone => 2,3,5-Trichloromaleylacetate. 2,3,5-Trichlorodienelactone + H2O <=> 2,3,5-Trichloromaleylacetate (R09136, EC 3.1.1.45). Catalysed by carboxymethylenebutenolidase: OOT55_05600.
